DSC2: predicted functional interactions
Reactome functional interaction network. Organism: Homo sapiens.

- DSC2 has a predicted functional interaction (classifier score) with CLDN4 (0.89), DSC3 (0.94).